Pyruvate metabolism - Erythrobacter mangrovi
KEGG pathway emv00620
Organism: Erythrobacter mangrovi (Prokaryotes > Bacteria > Alphaproteobacteria > Erythrobacter)
Projected from a reference pathway through KEGG orthologs, so not all of it need apply to this organism.
Only part of this genome's gene assignments is listed here.
Class: Metabolism > Carbohydrate metabolism

Pyruvate oxidation, pyruvate => acetyl-CoA (module M00307, complete in this genome):
Step 1: Pyruvate + Thiamin diphosphate => 2-(alpha-Hydroxyethyl)thiamine diphosphate. Pyruvate + Thiamin diphosphate <=> 2-(alpha-Hydroxyethyl)thiamine diphosphate + CO2 (R00014, EC 1.2.4.1). Catalysed by pyruvate dehydrogenase E1 component subunit alpha: pdhA (HQR01_09750); pyruvate dehydrogenase E1 component subunit beta: HQR01_09745.
Step 2: 2-(alpha-Hydroxyethyl)thiamine diphosphate + Enzyme N6-(lipoyl)lysine <=> [Dihydrolipoyllysine-residue acetyltransferase] S-acetyldihydrolipoyllysine + Thiamin diphosphate (R03270, EC 1.2.4.1). Catalysed by pyruvate dehydrogenase E1 component subunit alpha: pdhA; pyruvate dehydrogenase E1 component subunit beta: HQR01_09745.
Step 3: [Dihydrolipoyllysine-residue acetyltransferase] S-acetyldihydrolipoyllysine <=> Acetyl-CoA + Enzyme N6-(dihydrolipoyl)lysine. Acetyl-CoA + Enzyme N6-(dihydrolipoyl)lysine <=> CoA + [Dihydrolipoyllysine-residue acetyltransferase] S-acetyldihydrolipoyllysine (R02569, EC 2.3.1.12). Catalysed by pyruvate dehydrogenase E2 component (dihydrolipoyllysine-residue acetyltransferase): HQR01_09535.
- Alternative to steps 1-3: Pyruvate => Acetyl-CoA. Pyruvate + CoA + NAD+ <=> Acetyl-CoA + CO2 + NADH + H+ (R00209, EC 1.2.1.104). Catalysed by pyruvate dehydrogenase E1 component subunit alpha: pdhA; pyruvate dehydrogenase E1 component subunit beta: HQR01_09745; dihydrolipoyl dehydrogenase: lpdA (HQR01_09545), lpdA (HQR01_11360); pyruvate dehydrogenase E2 component (dihydrolipoyllysine-residue acetyltransferase): HQR01_09535. Alternatively: 2 Reduced ferredoxin + Acetyl-CoA + CO2 + 2 H+ <=> 2 Oxidized ferredoxin + Pyruvate + CoA (R01196, EC 1.2.7.11). Catalysed by 2-oxoglutarate/2-oxoacid ferredoxin oxidoreductase subunit alpha: HQR01_10315; 2-oxoglutarate/2-oxoacid ferredoxin oxidoreductase subunit beta: HQR01_10310.
Step 4: Enzyme N6-(dihydrolipoyl)lysine <=> Enzyme N6-(lipoyl)lysine. Enzyme N6-(dihydrolipoyl)lysine + NAD+ <=> Enzyme N6-(lipoyl)lysine + NADH + H+ (R07618, EC 1.8.1.4). Catalysed by dihydrolipoyl dehydrogenase: lpdA.

CAM (Crassulacean acid metabolism), dark (module M00168, complete in this genome):
Step 1: Phosphoenolpyruvate + CO2 => Oxaloacetate. Orthophosphate + Oxaloacetate <=> H2O + Phosphoenolpyruvate + CO2 (R00345, EC 4.1.1.31). Catalysed by phosphoenolpyruvate carboxylase: HQR01_04080.
Step 2: Oxaloacetate <=> (S)-Malate. (S)-Malate + NAD+ <=> Oxaloacetate + NADH + H+ (R00342, EC 1.1.1.37). Catalysed by malate dehydrogenase: mdh (HQR01_11340).

CAM (Crassulacean acid metabolism), light (module M00169, complete in this genome):
Step 1: (S)-Malate <=> Pyruvate + CO2. (S)-Malate + NADP+ <=> Pyruvate + CO2 + NADPH + H+ (R00216, EC 1.1.1.40). Catalysed by malate dehydrogenase (oxaloacetate-decarboxylating)(NADP+): HQR01_06640.
Step 2: Pyruvate <=> Phosphoenolpyruvate. ATP + Pyruvate + Orthophosphate <=> AMP + Phosphoenolpyruvate + Diphosphate (R00206, EC 2.7.9.1). Catalysed by pyruvate, orthophosphate dikinase: HQR01_09275.

Further reactions:
- Phosphoenolpyruvate => Pyruvate. ATP + Pyruvate <=> ADP + Phosphoenolpyruvate (R00200, EC 2.7.1.40). Catalysed by pyruvate kinase: pyk (HQR01_13220).
- Acetate <=> Acetyl adenylate. ATP + Acetate <=> Diphosphate + Acetyl adenylate (R00316, EC 6.2.1.1). Catalysed by acetyl-CoA synthetase: acs (HQR01_08155).
- Acetyl adenylate <=> Acetyl-CoA. Acetyl adenylate + CoA <=> AMP + Acetyl-CoA (R00236, EC 6.2.1.1). Catalysed by acetyl-CoA synthetase: acs.
- Acetyl-CoA => Acetoacetyl-CoA. 2 Acetyl-CoA <=> CoA + Acetoacetyl-CoA (R00238, EC 2.3.1.9). Catalysed by acetyl-CoA C-acetyltransferase: HQR01_01715, HQR01_04840, HQR01_04895, HQR01_10030, HQR01_12980, HQR01_13730, HQR01_14325.
- Acetyl-CoA => (S)-Malate. (S)-Malate + CoA <=> Acetyl-CoA + H2O + Glyoxylate (R00472, EC 2.3.3.9). Catalysed by malate synthase: HQR01_02555.
- Acetyl-CoA => Malonyl-CoA. ATP + Acetyl-CoA + HCO3- <=> ADP + Orthophosphate + Malonyl-CoA (R00742, EC 6.4.1.2). Catalysed by acetyl-CoA carboxylase, biotin carboxylase subunit: accC (HQR01_07090); acetyl-CoA carboxylase carboxyl transferase subunit alpha: HQR01_08370; acetyl-CoA carboxylase carboxyl transferase subunit beta: HQR01_10965.
- Acetyl-CoA => alpha-Isopropylmalate. alpha-Isopropylmalate + CoA <=> Acetyl-CoA + 3-Methyl-2-oxobutanoic acid + H2O (R01213, EC 2.3.3.13). Catalysed by 2-isopropylmalate synthase: leuA (HQR01_08860).
- Oxaloacetate <=> Phosphoenolpyruvate. ATP + Oxaloacetate <=> ADP + Phosphoenolpyruvate + CO2 (R00341, EC 4.1.1.49). Catalysed by phosphoenolpyruvate carboxykinase (ATP): HQR01_00970.
- Phosphoenolpyruvate => Pyruvate. Nucleoside triphosphate + Pyruvate <=> NDP + Phosphoenolpyruvate (R02320, EC 2.7.1.40). Catalysed by pyruvate kinase: pyk.
- (S)-Malate <=> Fumarate. (S)-Malate <=> Fumarate + H2O (R01082, EC 4.2.1.2). Catalysed by fumarate hydratase, class I: HQR01_05595; fumarate hydratase, class II: fumC (HQR01_13610).
- (S)-Lactate => Pyruvate. (S)-Lactate + 2 Ferricytochrome c <=> Pyruvate + 2 Ferrocytochrome c + 2 H+ (R00196, EC 1.1.2.3). Catalysed by L-lactate dehydrogenase (cytochrome): HQR01_08875.
- Acetaldehyde <=> Acetate. Acetaldehyde + NAD+ + H2O <=> Acetate + NADH + H+ (R00710, EC 1.2.1.3). Catalysed by aldehyde dehydrogenase (NAD+): HQR01_13790.
- Ethanol <=> Acetaldehyde. Ethanol + NAD+ <=> Acetaldehyde + NADH + H+ (R00754, EC 1.1.1.1). Catalysed by S-(hydroxymethyl)glutathione dehydrogenase / alcohol dehydrogenase: HQR01_03435, HQR01_03945; alcohol dehydrogenase, propanol-preferring: HQR01_08110.
- (R)-S-Lactoylglutathione => (R)-Lactate. (R)-S-Lactoylglutathione + H2O <=> Glutathione + (R)-Lactate (R01736, EC 3.1.2.6). Catalysed by hydroxyacylglutathione hydrolase: HQR01_02275, HQR01_08000, gloB (HQR01_10865).
- (R)-S-Lactoylglutathione <=> Methylglyoxal. (R)-S-Lactoylglutathione <=> Glutathione + Methylglyoxal (R02530, EC 4.4.1.5). Catalysed by lactoylglutathione lyase: HQR01_01935, HQR01_12940.

Modules complete in this genome:
- CAM (Crassulacean acid metabolism), dark (M00168)
- Pyruvate oxidation, pyruvate => acetyl-CoA (M00307)
- CAM (Crassulacean acid metabolism), light (M00169)
